# RNA processing > mRNA silencing > transacting siRNA pathway > DRB4-DRB7.1 dsRNA-binding regulator complex > component DRB7

Organism: Carpinus fangiana
Source: MapMan bin assignment (PLAZA 5.0)

Genes assigned to this bin (2):
- Cfa001902
- Cfa020868

Identifier: 16.9.1.4.2
Parent bin: RNA processing > mRNA silencing > transacting siRNA pathway > DRB4-DRB7.1 dsRNA-binding regulator complex
